Gut microbiome atlas model msp_0783: Phenylalanine, tyrosine and tryptophan biosynthesis
Organism: unclassified Clostridiales 4 (metagenomic species pangenome msp_0783)
13 reactions.
The model file names no subsystems; reactions are grouped by the subsystem or pathway that their identifiers have in BiGG, VMH, KEGG or MetaCyc, so a group may be only a fragment of its pathway.

reaction | equation | compartment | EC | gene rule | PMID
rxn00474: L-Serine hydro-lyase (adding indoleglycerol-phosphate) | L-Serine + indol → H2O + L-Tryptophan | cytosol | 4.2.1.20 | - | -
rxn00490: L-Arogenate hydro-lyase (decarboxylating) | H+ + Pretyrosine → H2O + CO2 + L-Phenylalanine | cytosol | 4.2.1.51, 4.2.1.91 | - | -
rxn01332: Phosphoenolpyruvate:D-erythrose-4-phosphate | H2O + Phosphoenolpyruvate + D-Erythrose4-phosphate → Phosphate + H+ + DAHP | cytosol | 2.5.1.54, 4.1.2.15 | - | -
rxn02212: 2-Dehydro-3-deoxy-D-arabino-heptonate 7-phosphate phosphate-lyase | DAHP → Phosphate + H+ + 5-Dehydroquinate | cytosol | 4.2.3.4, 4.6.1.3 | - | -
rxn02213: 3-Dehydroquinate hydro-lyase | 5-Dehydroquinate → H2O + 3-Dehydroshikimate | cytosol | 4.2.1.10 | - | -
rxn01740: Shikimate:NADP+ 5-oxidoreductase | NADP + Shikimate ⇌ NADPH + H+ + 3-Dehydroshikimate | cytosol | 1.1.1.25, 1.1.1.282 | - | -
rxn01682: (1S,2R)-1-C-(indol-3-yl)glycerol 3-phosphate | Glyceraldehyde3-phosphate + indol → Indoleglycerol phosphate | cytosol | 4.1.2.8, 4.2.1.20 | - | -
rxn01739: ATP:shikimate 3-phosphotransferase | ATP + Shikimate → ADP + 3-phosphoshikimate | cytosol | 2.7.1.71 | - | -
rxn02476: Phosphoenolpyruvate:3-phosphoshikimate | Phosphoenolpyruvate + 3-phosphoshikimate ⇌ Phosphate + H+ + 5-O--1-Carboxyvinyl-3-phosphoshikimate | cytosol | 2.5.1.19 | - | -
rxn01255: 5-O-(1-Carboxyvinyl)-3-phosphoshikimate phosphate-lyase | 5-O--1-Carboxyvinyl-3-phosphoshikimate → Phosphate + H+ + Chorismate | cytosol | 4.2.3.5 | - | -
rxn01256: Chorismate pyruvatemutase | Chorismate → Prephenate | cytosol | 5.4.99.5 | - | -
rxn01000: Prephenate hydro-lyase (decarboxylating) | H+ + Prephenate → H2O + CO2 + Phenylpyruvate | cytosol | 4.2.1.51, 4.2.1.91 | - | -
rxn01268: Prephenate:NAD+ oxidoreductase(decarboxylating) | NAD + Prephenate → NADH + CO2 + p-hydroxyphenylpyruvate | cytosol | 1.3.1.12, 1.3.1.43, 1.3.1.52 | - | -